Amino acid metabolism > biosynthesis > glutamate family > glutamate-derived amino acids > arginine > argininosuccinate lyase
Sorghum bicolor, MapMan bin assignment (PLAZA 5.0)

Identifier: 4.1.1.1.2.4
Parent bin: Amino acid metabolism > biosynthesis > glutamate family > glutamate-derived amino acids > arginine

Genes assigned to this bin (1):
- LOC8081084 (argininosuccinate lyase, chloroplastic)
